Aminoacyl-tRNA biosynthesis - Veillonella nakazawae
KEGG pathway vnk00970
Organism: Veillonella nakazawae (Prokaryotes > Bacteria > other Bacillota > Veillonella)
Projected from a reference pathway through KEGG orthologs, so not all of it need apply to this organism.
Only part of this genome's gene assignments is listed here.
Class: Genetic Information Processing > Translation

## Reactions
* L-Tyrosine => L-Tyrosyl-tRNA(Tyr). ATP + L-Tyrosine + tRNA(Tyr) <=> AMP + Diphosphate + L-Tyrosyl-tRNA(Tyr) (R02918, EC 6.1.1.1). Catalysed by tyrosyl-tRNA synthetase: tyrS (VEIT17_07710).
* L-Alanine => L-Alanyl-tRNA. ATP + L-Alanine + tRNA(Ala) <=> AMP + Diphosphate + L-Alanyl-tRNA (R03038, EC 6.1.1.7). Catalysed by alanyl-tRNA synthetase: alaS (VEIT17_06430).
* L-Arginine => L-Arginyl-tRNA(Arg). ATP + L-Arginine + tRNA(Arg) <=> AMP + Diphosphate + L-Arginyl-tRNA(Arg) (R03646, EC 6.1.1.19). Catalysed by arginyl-tRNA synthetase: argS (VEIT17_15840).
* L-Asparaginyl-tRNA(Asn) => L-Aspartyl-tRNA(Asn). L-Asparaginyl-tRNA(Asn) + L-Glutamate + Orthophosphate + ADP <=> L-Aspartyl-tRNA(Asn) + L-Glutamine + ATP + H2O (R04212, EC 6.3.5.6). Catalysed by aspartyl-tRNA(Asn)/glutamyl-tRNA(Gln) amidotransferase subunit A: gatA (VEIT17_08380); aspartyl-tRNA(Asn)/glutamyl-tRNA(Gln) amidotransferase subunit B: VEIT17_08390; aspartyl-tRNA(Asn)/glutamyl-tRNA(Gln) amidotransferase subunit C: VEIT17_08370.
* L-Cysteine => L-Cysteinyl-tRNA(Cys). ATP + L-Cysteine + tRNA(Cys) <=> AMP + Diphosphate + L-Cysteinyl-tRNA(Cys) (R03650, EC 6.1.1.16). Catalysed by cysteinyl-tRNA synthetase: cysS (VEIT17_08190).
* L-Glutamate => L-Glutamyl-tRNA(Gln). ATP + L-Glutamate + tRNA(Gln) <=> AMP + Diphosphate + L-Glutamyl-tRNA(Gln) (R03651, EC 6.1.1.24). Catalysed by nondiscriminating glutamyl-tRNA synthetase: VEIT17_08170.
* L-Glutamine => Glutaminyl-tRNA. ATP + L-Glutamine + tRNA(Gln) <=> AMP + Diphosphate + Glutaminyl-tRNA (R03652, EC 6.1.1.18). Catalysed by glutaminyl-tRNA synthetase: VEIT17_05410.
* Glutaminyl-tRNA => L-Glutamyl-tRNA(Gln). Glutaminyl-tRNA + L-Glutamate + Orthophosphate + ADP <=> L-Glutamyl-tRNA(Gln) + L-Glutamine + ATP + H2O (R03905, EC 6.3.5.7). Catalysed by aspartyl-tRNA(Asn)/glutamyl-tRNA(Gln) amidotransferase subunit A: gatA; aspartyl-tRNA(Asn)/glutamyl-tRNA(Gln) amidotransferase subunit B: VEIT17_08390; aspartyl-tRNA(Asn)/glutamyl-tRNA(Gln) amidotransferase subunit C: VEIT17_08370.
* Glycine => Glycyl-tRNA(Gly). ATP + Glycine + tRNA(Gly) <=> AMP + Diphosphate + Glycyl-tRNA(Gly) (R03654, EC 6.1.1.14). Catalysed by glycyl-tRNA synthetase alpha chain: glyQ (VEIT17_08570); glycyl-tRNA synthetase beta chain: glyS (VEIT17_08580).
* L-Histidine => L-Histidyl-tRNA(His). ATP + L-Histidine + tRNA(His) <=> AMP + Diphosphate + L-Histidyl-tRNA(His) (R03655, EC 6.1.1.21). Catalysed by histidyl-tRNA synthetase: VEIT17_06160.
* L-Isoleucine => L-Isoleucyl-tRNA(Ile). ATP + L-Isoleucine + tRNA(Ile) <=> AMP + Diphosphate + L-Isoleucyl-tRNA(Ile) (R03656, EC 6.1.1.5). Catalysed by isoleucyl-tRNA synthetase: ileS (VEIT17_01670).
* L-Leucine => L-Leucyl-tRNA. ATP + L-Leucine + tRNA(Leu) <=> AMP + Diphosphate + L-Leucyl-tRNA (R03657, EC 6.1.1.4). Catalysed by leucyl-tRNA synthetase: VEIT17_08700.
* L-Lysine => L-Lysyl-tRNA. ATP + L-Lysine + tRNA(Lys) <=> AMP + Diphosphate + L-Lysyl-tRNA (R03658, EC 6.1.1.6). Catalysed by lysyl-tRNA synthetase, class II: VEIT17_13060.
* L-Methionine => L-Methionyl-tRNA. ATP + L-Methionine + tRNA(Met) <=> AMP + Diphosphate + L-Methionyl-tRNA (R03659, EC 6.1.1.10). Catalysed by methionyl-tRNA synthetase: metG (VEIT17_12030).
* L-Methionyl-tRNA + 10-Formyltetrahydrofolate <=> Tetrahydrofolate + N-Formylmethionyl-tRNA (R03940, EC 2.1.2.9). Catalysed by methionyl-tRNA formyltransferase: fmt (VEIT17_09800).
* L-Phenylalanine => L-Phenylalanyl-tRNA(Phe). ATP + L-Phenylalanine + tRNA(Phe) <=> AMP + Diphosphate + L-Phenylalanyl-tRNA(Phe) (R03660, EC 6.1.1.20). Catalysed by phenylalanyl-tRNA synthetase alpha chain: pheS (VEIT17_07660); phenylalanyl-tRNA synthetase beta chain: pheT (VEIT17_07670).
* L-Proline => L-Prolyl-tRNA(Pro). ATP + L-Proline + tRNA(Pro) <=> AMP + Diphosphate + L-Prolyl-tRNA(Pro) (R03661, EC 6.1.1.15). Catalysed by prolyl-tRNA synthetase: VEIT17_09610.
* L-Serine => L-Seryl-tRNA(Ser). ATP + L-Serine + tRNA(Ser) <=> AMP + Diphosphate + L-Seryl-tRNA(Ser) (R03662, EC 6.1.1.11). Catalysed by seryl-tRNA synthetase: serS (VEIT17_13020).
* L-Threonine => L-Threonyl-tRNA(Thr). ATP + L-Threonine + tRNA(Thr) <=> AMP + Diphosphate + L-Threonyl-tRNA(Thr) (R03663, EC 6.1.1.3). Catalysed by threonyl-tRNA synthetase: thrS (VEIT17_06530).
* L-Tryptophan => L-Tryptophanyl-tRNA(Trp). ATP + L-Tryptophan + tRNA(Trp) <=> AMP + Diphosphate + L-Tryptophanyl-tRNA(Trp) (R03664, EC 6.1.1.2). Catalysed by tryptophanyl-tRNA synthetase: trpS (VEIT17_02950).
* L-Valine => L-Valyl-tRNA(Val). ATP + L-Valine + tRNA(Val) <=> AMP + Diphosphate + L-Valyl-tRNA(Val) (R03665, EC 6.1.1.9). Catalysed by valyl-tRNA synthetase: VEIT17_05660.
* L-Aspartate => L-Aspartyl-tRNA(Asp). tRNA(Asp) + L-Aspartate + ATP <=> L-Aspartyl-tRNA(Asp) + Diphosphate + AMP (R05577, EC 6.1.1.12). Catalysed by aspartyl-tRNA synthetase: aspS (VEIT17_06170).
* L-Glutamate => L-Glutamyl-tRNA(Glu). tRNA(Glu) + L-Glutamate + ATP <=> L-Glutamyl-tRNA(Glu) + Diphosphate + AMP (R05578, EC 6.1.1.17, 6.1.1.24). Catalysed by glutamyl-tRNA synthetase: gluQ (VEIT17_07090); nondiscriminating glutamyl-tRNA synthetase: VEIT17_08170.
* L-Serine => L-Seryl-tRNA(Sec). ATP + L-Serine + tRNA(Sec) <=> AMP + Diphosphate + L-Seryl-tRNA(Sec) (R08218, EC 6.1.1.11). Catalysed by seryl-tRNA synthetase: serS.

## Other genes on the map
* VEIT17_t00090: tRNA-Arg [K14219]
